CDP-diacylglycerol biosynthesis I

Organism: Oryza glaberrima
Source: OglaberrimaCyc enzyme list, placed on PMN pathways by enzyme name (computationally predicted pathway/genome database)

Identifier: PWY-5667
Synonyms: CDP-diacylglycerol biosynthesis
Pathway class: CDP-diacylglycerol Biosynthesis
Part of: phosphatidylglycerol biosynthesis II (non-plastidic)
Linked pathways: glycerone phosphate -> glycolysis I (from glucose 6-phosphate); a CDP-diacylglycerol -> cardiolipin biosynthesis I -> phosphatidylserine and phosphatidylethanolamine biosynthesis I
Evidence in the reference record: experimental

Summary (from the reference record of this pathway):
Phospholipids are important membrane components. Most of the phospholipids belong to the category of phosphoglycerides. The simplest phosphoglycerides, which are known as phosphatidates, are composed of a glycerol molecule attached to two fatty acids and one phosphate group. The carboxyl group of each fatty acid is esterified to the hydroxyl groups on carbon-1 and carbon-2 of the glycerol molecule, while the phosphate group is attached to carbon-3 by an ester link. Phosphatidates are precursors for many phosphoglycerides found in animals, plants and yeast, including a phosphatidylinositol, a phosphatidylserine, a phosphatidylethanolamine, and a cardiolipin. As part of the synthesis of these phosphoglycerides, either the phosphatidate or the modifying compound need to be activated by CTP. In some cases, the modifying compound is activated, as in the case of choline and ethanolamine, which form CDP-choline and CDP-ethanolamine, respectively. However, in the case of other compounds, such as L-serine and myo-inositol, the phosphatidate is activated first, forming a CDP-diacylglycerol, which then reacts with the modifying compound to form the phosphoglyceride. In plants, this pathway is found in the cytosol. A variant pathway, CDP-diacylglycerol biosynthesis II operates in the plastid and provides the primary source of phosphatidyl glycerol in the plastids. More information can be found in superpathway of phospholipid biosynthesis II (plants).

Reaction steps:
1. glycerone phosphate + NAD(P)H + H+ => sn-glycerol 3-phosphate + NAD(P)+ (EC 1.1.1.94; GLYC3PDEHYDROGBIOSYN-RXN)
   no enzyme is linked to this step in the database
2. an acyl-CoA + sn-glycerol 3-phosphate => a 2-lysophosphatidate + coenzyme A (EC 2.3.1.15; RXN-1381)
   enzyme: acyl-CoA:sn-glycerol-3-phosphate 1-O-acyltransferase, encoded by ORGLA01G0105400, ORGLA01G0086800, ORGLA12G0139400, ORGLA11G0183100, ORGLA10G0148400, ORGLA10G0135700, ORGLA03G0367400, ORGLA10G0084500, ORGLA03G0302200, ORGLA08G0014800, ORGLA07G0196500, ORGLA03G0047200, ORGLA02G0131500, ORGLA02G0009700, ORGLA01G0315000, ORGLA05G0160700, ORGLA05G0165400, ORGLA05G0103100, ORGLA05G0103600, ORGLA05G0086200, ORGLA01G0191500, ORGLA01G0115700, ORGLA07G0238900
3. an acyl-CoA + a 2-lysophosphatidate => a phosphatidate + coenzyme A (EC 2.3.1.51; RXN-1623)
   enzyme: acyl-CoA:1-acyl-sn-glycerol-3-phosphate 2-O-acyltransferase, encoded by ORGLA04G0229700, ORGLA11G0171100, ORGLA09G0131600, ORGLA05G0191200, ORGLA01G0271600
4. CTP + a phosphatidate + H+ => a CDP-diacylglycerol + diphosphate (EC 2.7.7.41; CDPDIGLYSYN-RXN)
   enzyme: CTP:phosphatidate cytidyltransferase, encoded by ORGLA10G0048900, ORGLA02G0020300, ORGLA01G0256500

Genes (31): ORGLA01G0105400, ORGLA01G0086800, ORGLA12G0139400, ORGLA11G0183100, ORGLA10G0148400, ORGLA10G0135700, ORGLA03G0367400, ORGLA10G0084500, ORGLA03G0302200, ORGLA08G0014800, ORGLA07G0196500, ORGLA03G0047200, ORGLA02G0131500, ORGLA02G0009700, ORGLA01G0315000, ORGLA05G0160700, ORGLA05G0165400, ORGLA05G0103100, ORGLA05G0103600, ORGLA05G0086200, ORGLA01G0191500, ORGLA01G0115700, ORGLA07G0238900, ORGLA04G0229700, ORGLA11G0171100, ORGLA09G0131600, ORGLA05G0191200, ORGLA01G0271600, ORGLA10G0048900, ORGLA02G0020300, ORGLA01G0256500
